A KEGG organism pathway
Organism: Fibrella aestuarina (Prokaryotes > Bacteria > Bacteroidota > Fibrella)
Genes are placed on KEGG's reference pathway by orthology. The organism may not use every step.

[Reactions]
  Benzonitrile => Benzoate. Benzonitrile + 2 H2O <=> Benzoate + Ammonia (R05591, EC 3.5.5.1). Catalysed by nitrilase: FAES_0998.
  Benzamide => Benzoate. Benzamide + H2O <=> Benzoate + Ammonia (R05590, EC 3.5.1.4). Catalysed by amidase: FAES_4350.

The pathway described above: Aminobenzoate degradation - Fibrella aestuarina
KEGG pathway fae00627
Class: Metabolism > Xenobiotics biodegradation and metabolism
